1,4-dihydroxy-2-naphthoate biosynthesis in Tessaracoccus rhinocerotis

Class: Quinol/quinone metabolism. Proteins placed by automatic annotation (unreviewed entries).

Sub-pathway: 1,4-dihydroxy-2-naphthoate from chorismate
Step 2 of 7: 2-succinyl-5-enolpyruvyl-6-hydroxy-3-cyclohexene-1-carboxylic-acid synthase (EC 2.2.1.9). Genes: menD (FOJ82_03715, A0A553K5M4)
  isochorismate + 2-oxoglutarate + H(+) = 5-enolpyruvoyl-6-hydroxy-2-succinyl-cyclohex-3-ene-1-carboxylate + CO2 [RHEA:25593]
Step 4 of 7: o-succinylbenzoate synthase (EC 4.2.1.113). Genes: menC (FOJ82_03720, A0A553K5R4)
  (1R,6R)-6-hydroxy-2-succinyl-cyclohexa-2,4-diene-1-carboxylate = 2-succinylbenzoate + H2O [RHEA:10196]
Step 6 of 7: 1,4-dihydroxy-2-naphthoyl-CoA synthase (EC 4.1.3.36). Genes: menB (FOJ82_11180, A0A553JZE5)
  2-succinylbenzoyl-CoA + H(+) = 1,4-dihydroxy-2-naphthoyl-CoA + H2O [RHEA:26562]
